Organism: Steatornis caripensis. Proteins placed by automatic annotation (unreviewed entries).

Other members. Genes: Cox6a1_0 (STECAR_R00751, A0A7K6W9I5), Cox8a (STECAR_R14761, A0A7K6WG56), Cox7b (STECAR_R13683, A0A7K6WJ93), Cox5a (STECAR_R00613, A0A7K6WKD4), Cox7c (STECAR_R07486, A0A7K6WQE5), Cox4i1 (STECAR_R11629, A0A7K6WR17), Cox6a1_1 (STECAR_R07389, A0A7K6X0T6)

Pathway: oxidative phosphorylation (energy metabolism) in Steatornis caripensis.
